AGORA2 Metakosakonia massiliensis JC163: Cell wall biosynthesis
Organism: Metakosakonia massiliensis JC163
37 reactions and 22 genes.
Reactions are grouped by the subsystem they have in other AGORA2 strains.

1. Ethanolamine ammonia-lyase (ETHAAL), EC 4.3.1.7
   Ethanolamine => Acetaldehyde + Ammonium  (cytoplasm)
   Genes: Metakosakonia_massiliensis_JC163.RAST.CDS.4322 or Metakosakonia_massiliensis_JC163.RAST.CDS.4321

2. glucosamine-1-phosphate N-acetyltransferase (G1PACT), EC 2.3.1.157
   Acetyl-CoA + D-Glucosamine 1-phosphate => N-Acetyl-D-glucosamine 1-phosphate + CoA + H+  (cytoplasm)
   Genes: Metakosakonia_massiliensis_JC163.RAST.CDS.3657 and Metakosakonia_massiliensis_JC163.RAST.CDS.3657

3. glutamine synthetase (uaaAgld) (GLNSP1), EC 6.3.1.2
   ATP + Ammonium + Undecaprenyl-diphospho-N-acetylmuramoyl-(N-acetylglucosamine)-L-alanyl-D-glutamyl-L-lysyl-D-alanyl-D-alanine => ADP + H+ + phosphate + Undecaprenyl-diphospho-N-acetylmuramoyl-(N-acetylglucosamine)-L-alanyl-D-glutaminyl-L-lysyl-D-alanyl-D-alanine  (cytoplasm)
   Genes: Metakosakonia_massiliensis_JC163.RAST.CDS.4623

4. Hexadecanoyl(palmitoyl)-glycerol-3-phosphate O-acyltransferase (HDG3PACT)
   Glycerol 3-phosphate + fa6coa,Iso-C16:0 CoA Isohexadecanoyl-CoA <=> 1-hexadecanoyl-sn-glycerol 3-phosphate + CoA  (cytoplasm)
   Genes: Metakosakonia_massiliensis_JC163.RAST.CDS.3013 or (unknown gene and Metakosakonia_massiliensis_JC163.RAST.CDS.1587)

5. phosphoglucosamine mutase (PGAMT), EC 5.4.2.10
   D-Glucosamine 1-phosphate <=> D-Glucosamine 6-phosphate  (cytoplasm)
   Genes: Metakosakonia_massiliensis_JC163.RAST.CDS.2275

6. Stearoyl-glycerol-3-phosphate O-acyltransferase (SGAT)
   Glycerol 3-phosphate + Stearoyl-CoA (n-C18:0CoA) => 1-octadecanoyl-sn-glycerol 3-phosphate + CoA  (cytoplasm)
   Genes: Metakosakonia_massiliensis_JC163.RAST.CDS.3013 or (unknown gene and Metakosakonia_massiliensis_JC163.RAST.CDS.1587)

7. Tetradecanoyl-CoA(myristoyl)-glycerol-3-phosphate O-acyltransferase (TDG3PACT)
   Glycerol 3-phosphate + Tetradecanoyl-CoA (n-C14:0CoA) <=> 1-tetradecanoyl-sn-glycerol 3-phosphate + CoA  (cytoplasm)
   Genes: Metakosakonia_massiliensis_JC163.RAST.CDS.3013 or (Metakosakonia_massiliensis_JC163.RAST.CDS.1587 and unknown gene)

8. dTDP-4-amino-4,6-dideoxy-D-glucose transaminase (TDPAGTA), EC 2.6.1.59
   dTDP-4-dehydro-6-deoxy-alpha-D-glucose(2-) + L-glutamate => 2-Oxoglutarate + dTDP-4-amino-4,6-dideoxy-D-galactose  (cytoplasm)
   Genes: Metakosakonia_massiliensis_JC163.RAST.CDS.4748

9. dTDP-4-amino-4,6-dideoxy-D-glucose acetyltransferase (TDPADGAT), EC 2.3.1.210
   Acetyl-CoA + dTDP-4-amino-4,6-dideoxy-D-galactose => CoA + dTDP-4-acetamido-4,6-dideoxy-D-galactose + H+  (cytoplasm)
   Genes: Metakosakonia_massiliensis_JC163.RAST.CDS.4747

10. DTDP-4-Dehydrorhamnose 3, 5-Epimerase (TDPDRE), EC 5.1.3.13
   dTDP-4-dehydro-6-deoxy-alpha-D-glucose(2-) => dTDP-4-dehydro-6-deoxy-L-mannose(2-)  (cytoplasm)
   Genes: Metakosakonia_massiliensis_JC163.RAST.CDS.482

11. myristoyl-lipoteichoic acid synthesis (n=24), linked, N-acetylglucosamine substituted (TECA5S140), EC 2.7.8.-
   Myristoyllipoteichoic acid (n=24), linked, unsubstituted + 24 UDP-N-acetyl-alpha-D-glucosamine(2-) <=> 24 H+ + Myristoyllipoteichoic acid (n=24), linked, N-acetyl-D-glucosamine + 24 UDP  (cytoplasm)
   Genes: Metakosakonia_massiliensis_JC163.RAST.CDS.4743

12. palmitoyl-lipoteichoic acid synthesis (n=24), linked, N-acetylglucosamine substituted (TECA5S160), EC 2.7.8.-
   Palmitoyllipoteichoic acid (n=24), linked, unsubstituted + 24 UDP-N-acetyl-alpha-D-glucosamine(2-) <=> 24 H+ + Palmitoyllipoteichoic acid (n=24), linked, N-acetyl-D-glucosamine + 24 UDP  (cytoplasm)
   Genes: Metakosakonia_massiliensis_JC163.RAST.CDS.4743

13. stearoyl-lipoteichoic acid synthesis (n=24), linked, N-acetylglucosamine substituted (TECA5S180), EC 2.7.8.-
   Stearoyllipoteichoic acid (n=24), linked, unsubstituted + 24 UDP-N-acetyl-alpha-D-glucosamine(2-) <=> 24 H+ + Stearoyllipoteichoic acid (n=24), linked, N-acetyl-D-glucosamine + 24 UDP  (cytoplasm)
   Genes: Metakosakonia_massiliensis_JC163.RAST.CDS.4743

14. anteisopentadecanoyl-lipoteichoic acid synthesis (n=24), linked, N-acetylglucosamine substituted (TECA5SAI15), EC 2.7.8.-
   Anteisopentadecanoyllipoteichoic acid (n=24), linked, unsubstituted + 24 UDP-N-acetyl-alpha-D-glucosamine(2-) <=> Anteisopentadecanoyllipoteichoic acid (n=24), linked, N-acetyl-D-glucosamine + 24 H+ + 24 UDP  (cytoplasm)
   Genes: Metakosakonia_massiliensis_JC163.RAST.CDS.4743

15. anteisoheptadecanoyl-lipoteichoic acid synthesis (n=24), linked, N-acetylglucosamine substituted (TECA5SAI17), EC 2.7.8.-
   Anteisoheptadecanoyllipoteichoic acid (n=24), linked, unsubstituted + 24 UDP-N-acetyl-alpha-D-glucosamine(2-) <=> Anteisoheptadecanoyllipoteichoic acid (n=24), linked, N-acetyl-D-glucosamine + 24 H+ + 24 UDP  (cytoplasm)
   Genes: Metakosakonia_massiliensis_JC163.RAST.CDS.4743

16. isotetradecanoyl-lipoteichoic acid synthesis (n=24), linked, N-acetylglucosamine substituted (TECA5SI14), EC 2.7.8.-
   Isotetradecanoyllipoteichoic acid (n=24), linked, unsubstituted + 24 UDP-N-acetyl-alpha-D-glucosamine(2-) <=> 24 H+ + Isotetradecanoyllipoteichoic acid (n=24), linked, N-acetyl-D-glucosamine + 24 UDP  (cytoplasm)
   Genes: Metakosakonia_massiliensis_JC163.RAST.CDS.4743

17. isopentadecanoyl-lipoteichoic acid synthesis (n=24), linked, N-acetylglucosamine substituted (TECA5SI15), EC 2.7.8.-
   Isopentadecanoyllipoteichoic acid (n=24), linked, unsubstituted + 24 UDP-N-acetyl-alpha-D-glucosamine(2-) <=> 24 H+ + Isopentadecanoyllipoteichoic acid (n=24), linked, N-acetyl-D-glucosamine + 24 UDP  (cytoplasm)
   Genes: Metakosakonia_massiliensis_JC163.RAST.CDS.4743

18. isohexadecanoyl-lipoteichoic acid synthesis (n=24), linked, N-acetylglucosamine substituted (TECA5SI16), EC 2.7.8.-
   Isohexadecanoyllipoteichoic acid (n=24), linked, unsubstituted + 24 UDP-N-acetyl-alpha-D-glucosamine(2-) <=> 24 H+ + Isohexadecanoyllipoteichoic acid (n=24), linked, N-acetyl-D-glucosamine + 24 UDP  (cytoplasm)
   Genes: Metakosakonia_massiliensis_JC163.RAST.CDS.4743

19. isoheptadecanoyl-lipoteichoic acid synthesis (n=24), linked, N-acetylglucosamine substituted (TECA5SI17), EC 2.7.8.-
   Isoheptadecanoyllipoteichoic acid (n=24), linked, unsubstituted + 24 UDP-N-acetyl-alpha-D-glucosamine(2-) <=> 24 H+ + Isoheptadecanoyllipoteichoic acid (n=24), linked, N-acetyl-D-glucosamine + 24 UDP  (cytoplasm)
   Genes: Metakosakonia_massiliensis_JC163.RAST.CDS.4743

20. Teichoic acid D-alanine substituted export (TECAAE)
   Peptidoglycan polymer (n-1 subunits) + Prenol-45n teichoic acid-alanine substituted <=> glycerol teichoic acid (n=45), linked, D-ala substituted + Undecaprenyl phosphate  (cytoplasm)
   Genes: Metakosakonia_massiliensis_JC163.RAST.CDS.485 and unknown gene

21. UDP-N-acetylglucosamine:undecaprenylphosphate N-acetylglucosamine -1-phosphate transferase (ACGAMT), EC 2.7.8.33
   UDP-N-acetyl-alpha-D-glucosamine(2-) + Undecaprenyl phosphate => UMP + Undecaprenyl diphospho N-acetyl-glucosamine  (cytoplasm)
   Genes: Metakosakonia_massiliensis_JC163.RAST.CDS.4743

22. phospho-N-acetylmuramoyl-pentapeptide-transferase (gamma-glutamate) (PAPPT2), EC 2.7.8.13
   UDP-N-acetylmuramoyl-L-alanyl-gamma-D-glutamyl-L-lysyl-D-alanyl-D-alanine + Undecaprenyl phosphate => Undecaprenyl-diphospho-N-acetylmuramoyl-L-alanyl-gamma-D-glutamyl-L-lysyl-D-alanyl-D-alanine + UMP  (cytoplasm)
   Genes: Metakosakonia_massiliensis_JC163.RAST.CDS.3520

23. UDP-N-acetylglucosamine-N-acetylmuramyl-(pentapeptide)pyrophosphoryl-undecaprenol N-acetylglucosamine transferase (UAGPT2), EC 2.4.1.227
   Undecaprenyl-diphospho-N-acetylmuramoyl-L-alanyl-gamma-D-glutamyl-L-lysyl-D-alanyl-D-alanine + UDP-N-acetyl-alpha-D-glucosamine(2-) => H+ + Undecaprenyl-diphospho-N-acetylmuramoyl-(N-acetylglucosamine)-L-alanyl-gamma-D-glutamyl-L-lysyl-D-alanyl-D-alanine + UDP  (cytoplasm)
   Genes: Metakosakonia_massiliensis_JC163.RAST.CDS.3523

24. glutamine synthetase (uaaGgla) (GLNSP2), EC 6.3.1.2
   ATP + Ammonium + Undecaprenyl-diphospho-N-acetylmuramoyl-(N-acetylglucosamine)-L-alanyl-gamma-D-glutamyl-L-lysyl-D-alanyl-D-alanine => ADP + H+ + phosphate + Undecaprenyl-diphospho-N-acetylmuramoyl-(N-acetylglucosamine)-L-alanyl-D-isoglutaminyl-L-lysyl-D-alanyl-D-alanine  (cytoplasm)
   Genes: Metakosakonia_massiliensis_JC163.RAST.CDS.4623

25. phospho-N-acetylmuramoyl-pentapeptide-transferase (meso-2,6-diaminopimelate) (PAPPT3), EC 2.7.8.13
   Undecaprenyl phosphate + UDP-N-acetylmuramoyl-L-alanyl-D-glutamyl-meso-2,6-diaminopimeloyl-D-alanyl-D-alanine => Undecaprenyl-diphospho-N-acetylmuramoyl-L-alanyl-D-glutamyl-meso-2,6-diaminopimeloyl-D-alanyl-D-alanine + UMP  (cytoplasm)
   Genes: Metakosakonia_massiliensis_JC163.RAST.CDS.3520

26. UDP-N-acetylglucosamine-N-acetylmuramyl-(pentapeptide)pyrophosphoryl-undecaprenol N-acetylglucosamine transferase (UAGPT3), EC 2.4.1.227
   UDP-N-acetyl-alpha-D-glucosamine(2-) + Undecaprenyl-diphospho-N-acetylmuramoyl-L-alanyl-D-glutamyl-meso-2,6-diaminopimeloyl-D-alanyl-D-alanine => H+ + Undecaprenyl-diphospho-N-acetylmuramoyl-(N-acetylglucosamine)-L-ala-D-glu-meso-2,6-diaminopimeloyl-D-ala-D-ala + UDP  (cytoplasm)
   Genes: Metakosakonia_massiliensis_JC163.RAST.CDS.3523

27. glutamine synthetase (uaagmda) (GLNSP3), EC 6.3.1.2
   ATP + Ammonium + Undecaprenyl-diphospho-N-acetylmuramoyl-(N-acetylglucosamine)-L-ala-D-glu-meso-2,6-diaminopimeloyl-D-ala-D-ala => ADP + H+ + phosphate + Undecaprenyl-diphospho-N-acetylmuramoyl-(N-acetylglucosamine)-L-alanyl-D-glutaminyl-meso-2,6-diaminopimeloyl-D-alanyl-D-alanine  (cytoplasm)
   Genes: Metakosakonia_massiliensis_JC163.RAST.CDS.4623

28. Peptidoglycan subunit synthesis (PEPGLY)
   Peptidoglycan polymer (n-1 subunits) + H+ + Undecaprenyl-diphospho-N-acetylmuramoyl-(N-acetylglucosamine)-L-ala-D-glu-meso-2,6-diaminopimeloyl-D-ala-D-ala => Peptidoglycan polymer (n subunits) + CO2 + Undecaprenyl diphosphate  (cytoplasm)
   Genes: Metakosakonia_massiliensis_JC163.RAST.CDS.3578 or Metakosakonia_massiliensis_JC163.RAST.CDS.4066

29. undecaprenyl-diphosphatase (UDCPDP), EC 3.6.1.27
   H2O + Undecaprenyl diphosphate => H+ + phosphate + Undecaprenyl phosphate  (cytoplasm)
   Genes: Metakosakonia_massiliensis_JC163.RAST.CDS.2403

30. Teichoic acid glucose substituted export (TECAGE)
   Peptidoglycan polymer (n-1 subunits) + Prenol-45n teichoic acid-glucose substituted <=> glycerol teichoic acid (n=45), linked, glucose substituted + Undecaprenyl phosphate  (cytoplasm)
   Genes: Metakosakonia_massiliensis_JC163.RAST.CDS.485 and unknown gene

31. Teichoic acid unsubstituted export (TECAUE)
   Peptidoglycan polymer (n-1 subunits) + Prenol-45n teichoic acid <=> glycerol teichoic acid (n=45), linked, unsubstituted + Undecaprenyl phosphate  (cytoplasm)
   Genes: unknown gene and Metakosakonia_massiliensis_JC163.RAST.CDS.485

32. UDP-N-acetylenolpyruvoylglucosamine reductase (UAPGR), EC 1.1.1.158
   H+ + NADPH + UDP-N-acetyl-3-O-(1-carboxyvinyl)-D-glucosamine => NADP+ + UDP-N-acetylmuramate  (cytoplasm)
   Genes: Metakosakonia_massiliensis_JC163.RAST.CDS.4913

33. UDP-N-acetylmuramoyl-L-alanine synthetase (UAMAS), EC 6.3.2.8
   L-alanine + ATP + UDP-N-acetylmuramate => ADP + H+ + phosphate + UDP-N-acetylmuramoyl-L-alanine  (cytoplasm)
   Genes: Metakosakonia_massiliensis_JC163.RAST.CDS.3524

34. UDP-N-acetylmuramoyl-L-alanyl-D-glutamate synthetase (UAMAGS), EC 6.3.2.9
   ATP + D-Glutamate + UDP-N-acetylmuramoyl-L-alanine => ADP + H+ + phosphate + UDP-N-acetylmuramoyl-L-alanyl-D-glutamate  (cytoplasm)
   Genes: Metakosakonia_massiliensis_JC163.RAST.CDS.3521

35. UDP-N-acetylmuramoyl-L-alanyl-D-glutamyl-meso-2,6-diaminopimelate synthetase (UAAGDS), EC 6.3.2.13
   meso-2,6-Diaminoheptanedioate + ATP + UDP-N-acetylmuramoyl-L-alanyl-D-glutamate => ADP + H+ + phosphate + UDP-N-acetylmuramoyl-L-alanyl-D-gamma-glutamyl-meso-2,6-diaminopimelate  (cytoplasm)
   Genes: Metakosakonia_massiliensis_JC163.RAST.CDS.3518

36. UDP-N-acetylmuramoyl-L-alanyl-D-glutamyl-meso-2,6-diaminopimeloyl-D-alanyl-D-alanine synthetase (UGMDDS), EC 6.3.2.15
   D-Alanyl-D-alanine + ATP + UDP-N-acetylmuramoyl-L-alanyl-D-gamma-glutamyl-meso-2,6-diaminopimelate => ADP + H+ + phosphate + UDP-N-acetylmuramoyl-L-alanyl-D-glutamyl-meso-2,6-diaminopimeloyl-D-alanyl-D-alanine  (cytoplasm)

37. Undecaprenyl diphosphate synthase (UDCPDPS), EC 2.5.1.31
   Farnesyl diphosphate + 8 Isopentenyl diphosphate => 8 Diphosphate + Undecaprenyl diphosphate  (cytoplasm)
   Genes: Metakosakonia_massiliensis_JC163.RAST.CDS.3601